(R)-pantothenate biosynthesis in Desulfoplanes formicivorans

Class: Cofactor biosynthesis. Proteins placed by automatic annotation (unreviewed entries).

Sub-pathway: (R)-pantoate from 3-methyl-2-oxobutanoate
Step 1 of 2: 3-methyl-2-oxobutanoate hydroxymethyltransferase (EC 2.1.2.11). Genes: panB (DPF_1589, A0A194AFM0)
  (6R)-5,10-methylene-5,6,7,8-tetrahydrofolate + 3-methyl-2-oxobutanoate + H2O = 2-dehydropantoate + (6S)-5,6,7,8-tetrahydrofolate [RHEA:11824]
Step 2 of 2: 2-dehydropantoate 2-reductase (EC 1.1.1.169). Genes: DPF_0324 (A0A194AFT0)
  (R)-pantoate + NADP(+) = 2-dehydropantoate + NADPH + H(+) [RHEA:16233]

Sub-pathway: beta-alanine from L-aspartate
Step 1 of 1: aspartate 1-decarboxylase (EC 4.1.1.11). Genes: panD (DPF_1820, A0A194AIP0)
  L-aspartate + H(+) = beta-alanine + CO2 [RHEA:19497]

Sub-pathway: (R)-pantothenate from (R)-pantoate and beta-alanine
Step 1 of 1: pantoate--beta-alanine ligase (AMP-forming) (EC 6.3.2.1). Genes: panC (DPF_1588, A0A194AIH3)
  (R)-pantoate + beta-alanine + ATP = (R)-pantothenate + AMP + diphosphate + H(+) [RHEA:10912]
